(R)-mevalonate biosynthesis in Glycine max

Class: Metabolic intermediate biosynthesis. Proteins placed by automatic annotation (unreviewed entries).

Sub-pathway: (R)-mevalonate from acetyl-CoA
Step 2 of 3: hydroxymethylglutaryl-CoA synthase (EC 2.3.3.10). Genes: C6T8M9, C6TE02, LOC100788028 (I1JA26), LOC100794889 (I1L3F8), LOC100782595 (I1LGI7), LOC100777679 (I1MQ40), LOC100780554 (I1MUS1)
  acetoacetyl-CoA + acetyl-CoA + H2O = (3S)-3-hydroxy-3-methylglutaryl-CoA + CoA + H(+) [RHEA:10188]
Step 3 of 3: hydroxymethylglutaryl-CoA reductase (NADPH) (EC 1.1.1.34). Genes: LOC100784330 (I1JIP4), LOC100790033 (I1LID3), LOC100777317 (I1M7E5), LOC100779932 (I1NDS3), LOC100786956 (K7K429), LOC100811237 (K7LEW4), LOC100815480 (K7MGN5)
  (R)-mevalonate + 2 NADP(+) + CoA = (3S)-3-hydroxy-3-methylglutaryl-CoA + 2 NADPH + 2 H(+) [RHEA:15989]

Not placed at a step:
Other members. Genes: LOC100790033 (I1LID4), GLYMA_04G167700 (K7KKM9)
